A KEGG organism pathway
Organism: Vibrio pelagius (Prokaryotes > Bacteria > other Gammaproteobacteria > Vibrio)
Projected from a reference pathway through KEGG orthologs, so not all of it need apply to this organism.

[Reaction sequence 1]
(1) Phosphatidate => CDP-diacylglycerol. CTP + Phosphatidate <=> Diphosphate + CDP-diacylglycerol (R01799, EC 2.7.7.41). Catalysed by phosphatidate cytidylyltransferase: LZI70_10595.
(2) CDP-diacylglycerol => Phosphatidylserine. CDP-diacylglycerol + L-Serine <=> CMP + Phosphatidylserine (R01800, EC 2.7.8.8). Catalysed by CDP-diacylglycerol---serine O-phosphatidyltransferase: pssA (LZI70_07790).
(3) Phosphatidylserine => Phosphatidylethanolamine. Phosphatidylserine <=> Phosphatidylethanolamine + CO2 (R02055, EC 4.1.1.65). Catalysed by phosphatidylserine decarboxylase: asd (LZI70_05790).

[Further reactions]
* 1,2-Diacyl-sn-glycerol => Phosphatidate. ATP + 1,2-Diacyl-sn-glycerol <=> ADP + Phosphatidate (R02240, EC 2.7.1.107). Catalysed by diacylglycerol kinase (ATP): LZI70_06140.
* sn-Glycero-3-phosphocholine => sn-Glycerol 3-phosphate + Choline. sn-Glycero-3-phosphocholine + H2O <=> Choline + sn-Glycerol 3-phosphate (R01030, EC 3.1.4.46). Catalysed by glycerophosphoryl diester phosphodiesterase: LZI70_14610, LZI70_14815.
* sn-Glycerol 3-phosphate <=> Glycerone phosphate. sn-Glycerol 3-phosphate + NAD+ <=> Glycerone phosphate + NADH + H+ (R00842, EC 1.1.1.94). Catalysed by glycerol-3-phosphate dehydrogenase (NAD(P)+): gpsA (LZI70_06000).
* 1-Acyl-sn-glycerol 3-phosphate => Phosphatidate. Phosphatidate + CoA <=> 1-Acyl-sn-glycerol 3-phosphate + Acyl-CoA (R02241, EC 2.3.1.51). Catalysed by 1-acyl-sn-glycerol-3-phosphate acyltransferase: LZI70_03970, LZI70_08860.
* sn-Glycerol 3-phosphate <=> Glycerone phosphate. sn-Glycerol 3-phosphate + NADP+ <=> Glycerone phosphate + NADPH + H+ (R00844, EC 1.1.1.94). Catalysed by glycerol-3-phosphate dehydrogenase (NAD(P)+): gpsA.
* sn-Glycerol 3-phosphate <=> Glycerone phosphate. sn-Glycerol 3-phosphate + FAD <=> Glycerone phosphate + FADH2 (R00848, EC 1.1.5.3). Catalysed by glycerol-3-phosphate dehydrogenase: glpD (LZI70_18825).
* sn-Glycerol 3-phosphate => 1-Acyl-sn-glycerol 3-phosphate. sn-Glycerol 3-phosphate + Acyl-CoA <=> 1-Acyl-sn-glycerol 3-phosphate + CoA (R00851, EC 2.3.1.15). Catalysed by glycerol-3-phosphate O-acyltransferase: plsB (LZI70_07650).
* sn-Glycerol 3-phosphate => 1-Acyl-sn-glycerol 3-phosphate. Acyl phosphate + sn-Glycerol 3-phosphate <=> 1-Acyl-sn-glycerol 3-phosphate + Orthophosphate (R12241, EC 2.3.1.275). Catalysed by acyl phosphate:glycerol-3-phosphate acyltransferase: plsY (LZI70_05000).
* sn-Glycero-3-phosphoethanolamine => Ethanolamine + sn-Glycerol 3-phosphate. sn-Glycero-3-phosphoethanolamine + H2O <=> Ethanolamine + sn-Glycerol 3-phosphate (R01470, EC 3.1.4.46). Catalysed by glycerophosphoryl diester phosphodiesterase: LZI70_14610, LZI70_14815.
* CDP-diacylglycerol => Phosphatidylglycerophosphate. CDP-diacylglycerol + sn-Glycerol 3-phosphate <=> CMP + Phosphatidylglycerophosphate (R01801, EC 2.7.8.5). Catalysed by CDP-diacylglycerol---glycerol-3-phosphate 3-phosphatidyltransferase: pgsA (LZI70_01405).
* Phosphatidylglycerophosphate => Phosphatidylglycerol. Phosphatidylglycerophosphate + H2O <=> Phosphatidylglycerol + Orthophosphate (R02029, EC 3.1.3.27). Catalysed by phosphatidylglycerophosphatase A: pgpA (LZI70_10305).
* Phosphatidylglycerol => Cardiolipin. 2 Phosphatidylglycerol <=> Cardiolipin + Glycerol (R07390, EC 2.7.8.-). Catalysed by cardiolipin synthase A/B: cls (LZI70_12690).
* Phosphatidylglycerol => Cardiolipin. Phosphatidylglycerol + Phosphatidylethanolamine <=> Cardiolipin + Ethanolamine (R11062, EC 2.7.8.-). Catalysed by cardiolipin synthase C: family.

[Other genes on the map]
* LZI70_07530: alpha/beta fold hydrolase [K01048; EC 3.1.1.5]
* LZI70_16860: phospholipase

The pathway described above: Glycerophospholipid metabolism - Vibrio pelagius
KEGG pathway vpg00564
Class: Metabolism > Lipid metabolism

[Modules complete in this genome]
* Phosphatidylethanolamine (PE) biosynthesis, PA => PS => PE (M00093)
